AGORA2 Paenibacillus lactis 154: Tyrosine metabolism
Organism: Paenibacillus lactis 154
4 reactions and 21 genes.
Reactions are grouped by the subsystem they have in other AGORA2 strains.

reaction | equation | compartment | EC | gene rule | PMID
34DHOXPEGOX: 3, 4-Dihydroxyphenylethyleneglycol:NAD+ Oxidoreductase | 3,4-Dihydroxymandelaldehyde + proton + Nicotinamide adenine dinucleotide - reduced <=> 3,4-Dihydroxyphenylethyleneglycol + Nicotinamide adenine dinucleotide | cytoplasm | 1.1.1.1 | g.27495.CDS.480 or g.27495.CDS.2428 or g.27495.CDS.4786 or g.27495.CDS.1071 or g.27495.CDS.986 | -
PPND: prephenate dehydrogenase | Nicotinamide adenine dinucleotide + Prephenate => 3-(4-hydroxyphenyl)pyruvate + Carbon dioxide + Nicotinamide adenine dinucleotide - reduced | cytoplasm | 1.3.1.12 | 743719.3.2690_15.peg | -
TYRTA: Tyrosine Transaminase | 2-Oxoglutarate + L-tyrosine <=> 3-(4-hydroxyphenyl)pyruvate + L-glutamate | cytoplasm | 2.6.1.1, 2.6.1.5, 2.6.1.57, 2.6.1.9 | 743719.3.1114_21.peg or 743719.3.141_21.peg or 743719.3.2525_21.peg or 743719.3.2689_17_20.peg or 743719.3.2689_17_20.peg or 743719.3.2932_21.peg or 743719.3.3013_21.peg or 743719.3.3205_21.peg or 743719.3.3240_21.peg or 743719.3.3935_21.peg or 743719.3.476_21.peg or 743719.3.480_21.peg or 743719.3.4941_21.peg or 743719.3.4943_21.peg or 743719.3.96_21.peg | -
PPND2: PrephenateNADP+ oxidoreductase(decarboxylating) | Nicotinamide adenine dinucleotide phosphate + Prephenate => 3-(4-hydroxyphenyl)pyruvate + Carbon dioxide + Nicotinamide adenine dinucleotide phosphate - reduced | cytoplasm | 1.3.1.13 | g.27495.CDS.2360 | -

Genes: g.27495.CDS.480, g.27495.CDS.2428, g.27495.CDS.4786, g.27495.CDS.1071, g.27495.CDS.986, 743719.3.2690_15.peg, g.27495.CDS.2360, 743719.3.1114_21.peg, 743719.3.141_21.peg, 743719.3.2525_21.peg, 743719.3.2689_17_20.peg, 743719.3.2932_21.peg, 743719.3.3013_21.peg, 743719.3.3205_21.peg, 743719.3.3240_21.peg, 743719.3.3935_21.peg, 743719.3.476_21.peg, 743719.3.480_21.peg, 743719.3.4941_21.peg, 743719.3.4943_21.peg, 743719.3.96_21.peg